1,6-anhydro-N-acetylmuramate degradation in Candidatus Rickettsiella viridis

Class: Amino-sugar metabolism. Proteins placed by automatic annotation (unreviewed entries).

Member: anhydro-N-acetylmuramic acid kinase (EC 2.7.1.170). Genes: anmK (RVIR1_05610, A0A2Z5UUC1)
  1,6-anhydro-N-acetyl-beta-muramate + ATP + H2O = N-acetyl-D-muramate 6-phosphate + ADP + H(+) [RHEA:24952]
